A KEGG organism pathway
Organism: Hymenobacter monticola (Prokaryotes > Bacteria > Bacteroidota > Hymenobacter)
Genes are placed on KEGG's reference pathway by orthology. The organism may not use every step.

[Reactions]
- 1-Acyl-sn-glycerol 3-phosphate => Phosphatidate. Phosphatidate + CoA <=> 1-Acyl-sn-glycerol 3-phosphate + Acyl-CoA (R02241, EC 2.3.1.51). Catalysed by 1-acyl-sn-glycerol-3-phosphate acyltransferase: MTP16_23220.
- Acyl phosphate + sn-Glycerol 3-phosphate => 1-Acyl-sn-glycerol 3-phosphate. Acyl phosphate + sn-Glycerol 3-phosphate <=> 1-Acyl-sn-glycerol 3-phosphate + Orthophosphate (R12241, EC 2.3.1.275). Catalysed by acyl phosphate:glycerol-3-phosphate acyltransferase: plsY (MTP16_09325).
- D-Glyceraldehyde <=> D-Glycerate. D-Glyceraldehyde + NAD+ + H2O <=> D-Glycerate + NADH + H+ (R01752, EC 1.2.1.3). Catalysed by aldehyde dehydrogenase (NAD+): MTP16_01490.
- Glycerol <=> D-Glyceraldehyde. Glycerol + NADP+ <=> D-Glyceraldehyde + NADPH + H+ (R01041, EC 1.1.1.2). Catalysed by alcohol dehydrogenase (NADP+): MTP16_09935, MTP16_10045.
- Acyl-[acyl-carrier protein] => Acyl phosphate. Acyl-[acyl-carrier protein] + Orthophosphate <=> Acyl phosphate + Acyl-carrier protein (R12240, EC 2.3.1.274). Catalysed by phosphate acyltransferase: plsX (MTP16_18825).

This pathway is Glycerolipid metabolism - Hymenobacter monticola.
KEGG pathway hmt00561
Class: Metabolism > Lipid metabolism
